Organism: Maribrevibacterium harenarium. Proteins placed by automatic annotation (unreviewed entries).

Member: preQ1 synthase (EC 1.7.1.13). Genes: queF (FJM67_00240, A0A501X4S1)
  7-aminomethyl-7-carbaguanine + 2 NADP(+) = 7-cyano-7-carbaguanine + 2 NADPH + 3 H(+) [RHEA:13409]
Member: tRNA-guanosine(34) preQ1 transglycosylase (EC 2.4.2.29). Genes: tgt (FJM67_12665, A0A501WSV6)
  7-aminomethyl-7-carbaguanine + guanosine(34) in tRNA = 7-aminomethyl-7-carbaguanosine(34) in tRNA + guanine [RHEA:24104]
Member: S-adenosylmethionine:tRNA ribosyltransferase-isomerase (EC 2.4.99.17). Genes: queA (FJM67_12670, A0A501WNL6)
  7-aminomethyl-7-carbaguanosine(34) in tRNA + S-adenosyl-L-methionine = epoxyqueuosine(34) in tRNA + adenine + L-methionine + 2 H(+) [RHEA:32155]
Member: epoxyqueuosine reductase (EC 1.17.99.6). Genes: queG (FJM67_07150, A0A501WX02)
  epoxyqueuosine(34) in tRNA + AH2 = queuosine(34) in tRNA + A + H2O [RHEA:32159]

Pathway: tRNA-queuosine biosynthesis (trna modification) in Maribrevibacterium harenarium.
